Histidine metabolism - Snodgrassella alvi
KEGG pathway salv00340
Organism: Snodgrassella alvi (Prokaryotes > Bacteria > Betaproteobacteria > Snodgrassella)
The steps and any description are KEGG's general ones. This genome's genes are matched to them by orthology.
Only part of this genome's gene assignments is listed here.
Class: Metabolism > Amino acid metabolism

Histidine biosynthesis, PRPP => histidine (module M00026, complete in this genome)
(1) 5-Phospho-alpha-D-ribose 1-diphosphate <=> 1-(5-Phospho-D-ribosyl)-ATP. 1-(5-Phospho-D-ribosyl)-ATP + Diphosphate <=> ATP + 5-Phospho-alpha-D-ribose 1-diphosphate (R01071, EC 2.4.2.17). Catalysed by ATP phosphoribosyltransferase: SALWKB2_0034.
(2) 1-(5-Phospho-D-ribosyl)-ATP => Phosphoribosyl-AMP. 1-(5-Phospho-D-ribosyl)-ATP + H2O <=> Phosphoribosyl-AMP + Diphosphate (R04035, EC 3.6.1.31). Catalysed by phosphoribosyl-ATP pyrophosphohydrolase: SALWKB2_1723.
(3) Phosphoribosyl-AMP => 5-(5-Phospho-D-ribosylaminoformimino)-1-(5-phosphoribosyl)-imidazole-4-carboxamide. Phosphoribosyl-AMP + H2O <=> 5-(5-Phospho-D-ribosylaminoformimino)-1-(5-phosphoribosyl)-imidazole-4-carboxamide (R04037, EC 3.5.4.19). Catalysed by phosphoribosyl-AMP cyclohydrolase: SALWKB2_1724.
(4) 5-(5-Phospho-D-ribosylaminoformimino)-1-(5-phosphoribosyl)-imidazole-4-carboxamide <=> N-(5'-Phospho-D-1'-ribulosylformimino)-5-amino-1-(5''-phospho-D-ribosyl)-4-imidazolecarboxamide (R04640, EC 5.3.1.16). Catalysed by phosphoribosylformimino-5-aminoimidazole carboxamide ribotide isomerase: SALWKB2_1727.
(5) N-(5'-Phospho-D-1'-ribulosylformimino)-5-amino-1-(5''-phospho-D-ribosyl)-4-imidazolecarboxamide => D-erythro-1-(Imidazol-4-yl)glycerol 3-phosphate. N-(5'-Phospho-D-1'-ribulosylformimino)-5-amino-1-(5''-phospho-D-ribosyl)-4-imidazolecarboxamide + L-Glutamine <=> D-erythro-1-(Imidazol-4-yl)glycerol 3-phosphate + 1-(5'-Phosphoribosyl)-5-amino-4-imidazolecarboxamide + L-Glutamate (R04558, EC 4.3.2.10). Catalysed by imidazole glycerol-phosphate synthase subunit HisF: SALWKB2_1725; imidazole glycerol-phosphate synthase subunit HisH: SALWKB2_1728.
(6) D-erythro-1-(Imidazol-4-yl)glycerol 3-phosphate => 3-(Imidazol-4-yl)-2-oxopropyl phosphate. D-erythro-1-(Imidazol-4-yl)glycerol 3-phosphate <=> 3-(Imidazol-4-yl)-2-oxopropyl phosphate + H2O (R03457, EC 4.2.1.19). Catalysed by imidazoleglycerol-phosphate dehydratase: SALWKB2_1729.
(7) 3-(Imidazol-4-yl)-2-oxopropyl phosphate <=> L-Histidinol phosphate. L-Histidinol phosphate + 2-Oxoglutarate <=> 3-(Imidazol-4-yl)-2-oxopropyl phosphate + L-Glutamate (R03243, EC 2.6.1.9). Catalysed by histidinol-phosphate aminotransferase: SALWKB2_0868.
(8) L-Histidinol phosphate => L-Histidinol. Reaction R03013.
(9) L-Histidinol => L-Histidinal. L-Histidinol + NAD+ <=> L-Histidinal + NADH + H+ (R03012, EC 1.1.1.23). Catalysed by histidinol dehydrogenase: SALWKB2_0032.
(10) L-Histidinal => L-Histidine. L-Histidinal + H2O + NAD+ <=> L-Histidine + NADH + H+ (R01163, EC 1.1.1.23). Catalysed by histidinol dehydrogenase: SALWKB2_0032.

Further reactions
* L-Glutamate + L-Cysteine => gamma-L-Glutamyl-L-cysteine. ATP + L-Glutamate + L-Cysteine <=> ADP + Orthophosphate + gamma-L-Glutamyl-L-cysteine (R00894, EC 6.3.2.2). Catalysed by glutamate---cysteine ligase: SALWKB2_1387.

Modules complete in this genome
* Histidine biosynthesis, PRPP => histidine (M00026)
